# Vancomycin resistance - Luteimonas chenhongjianii
KEGG pathway lum01502
Organism: Luteimonas chenhongjianii (Prokaryotes > Bacteria > other Gammaproteobacteria > Luteimonas)
Projected from a reference pathway through KEGG orthologs, so not all of it need apply to this organism.
Only part of this genome's gene assignments is listed here.
Class: Human Diseases > Drug resistance: antimicrobial

Vancomycin (VCM) is a glycopeptide antibiotic agent that inhibits the synthesis of peptidolgycan in the production of bacterial cell walls. It is active in most Gram-positive bacteria and acts by binding to the D-Ala-D-Ala C-terminus of pentapeptide, thus blocking the addition of subunits to the peptidoglycan backbone. The resistance to VCM was first described among enterococci in the late 1980s in Europe. Subsequently, vancomycin-resistant enteococci (VRE) have been observed in many countries. The genes encoding resistance are carried on plasmids that can tranfer themselves from cell to cell and on tranponsons that can jump from plamids to the chromosome. Up to now, at least six resistance operon types are characterized, namely VanA, VanB, VanC, VanD, VanE and VanG. The VanA and VanB operons are detected on plasmids or in the chromosome, whereas the rest are found in the chromosome. In addition, Streptomyces, which is non-pathogenic, non-glycopeptide-producing actinomycete, also shows high-level resistance to VCM. In Streptomyces, novel genes (vanK and vanJ) are characterized with no counterparts found in the resistance clusters of pathogenic bacteria. The expression of vancomycin resistance pathway is induced by the VanS-VanR two component system, and D-Ala-D-Lac or D-Ala-D-Ser dipsipeptides are formed in place of D-Ala-D-Ala dipeptide. Thus, VCM cannot bind to pentadepsipeptide[D-Lac] or pentadepsipeptide[D-Ser]. The D-Ala-D-Lac variation shows high levels of resistance to VCM, especially in VanA type, wheras the D-Ala-D-Ser variation shows low levels of resistance. The modified pepidoglycan can interact with cross-linking enzymes (PBPs), thus cell wall is successfully formed.

Genes
- alr (CNR27_08330): alanine racemase [K01775; EC 5.1.1.1]
- CNR27_05275: D-alanine-D-alanine ligase [K01921; EC 6.3.2.4]
- CNR27_05255: UDP-N-acetylmuramoylalanyl-D-glutamyl-2,6-diaminopimelate--D-alanyl-D-alanine ligase [K01929; EC 6.3.2.10]
- CNR27_04935: UDP-N-acetylglucosamine--N-acetylmuramyl-(pentapeptide) pyrophosphoryl-undecaprenol N-acetylglucosamine transferase [K02563; EC 2.4.1.227]
